KBase model GCF_000346595.1: Peptidoglycan biosynthesis
Organism: Candidatus Liberibacter asiaticus str. gxpsy
7 reactions and 4 genes.
The model file names no subsystems; reactions are grouped by the subsystem or pathway that their identifiers have in BiGG, VMH, KEGG or MetaCyc, so a group may be only a fragment of its pathway.

1. Undecaprenyl-diphosphate phosphohydrolase (rxn03901_c0), EC 3.6.1.27
   H2O + Bactoprenyl diphosphate => Phosphate + 2 H+ + Undecaprenylphosphate  (cytosol)
   Genes: WSI_RS03010

2. UDPMurAc(oyl-L-Ala-D-gamma-Glu-L-Lys-D-Ala-D-Ala):undecaprenyl-phosphate phospho-N-acetylmuramoyl-pentapeptide-transferase (rxn03903_c0), EC 2.7.8.13
   Undecaprenylphosphate + UDPMurAc(oyl-L-Ala-D-gamma-Glu-L-Lys-D-Ala-D-Ala) <=> UMP + MurAc(oyl-L-Ala-D-gamma-Glu-L-Lys-D-Ala-D-Ala)-diphospho- undecaprenol  (cytosol)
   Genes: WSI_RS04855

3. UDP-N-acetylmuramoyl-L-alanyl-gamma-D-glutamyl-meso-2,6-diaminopimeloyl-D-alanyl-D-alanine:undecaprenyl-phosphate phospho-N-acetylmuramoyl-pentapeptide-transferase (rxn03904_c0), EC 2.7.8.13
   Undecaprenylphosphate + UDP-N-acetylmuramoyl-L-alanyl-D-glutamyl-6-carboxy-L-lysyl-D-alanyl- D-alanine <=> UMP + Undecaprenyl-diphospho-N-acetylmuramoyl-L-alanyl-D-glutamyl-meso-2-6-diaminopimeloyl-D-alanyl-D-alanine  (cytosol)
   Genes: WSI_RS04855

4. UDP-N-acetyl-D-glucosamine:undecaprenyl-diphospho-N-acetylmuramoyl-L-alanyl-gamma-D-glutamyl-meso-2,6-diaminopimeloyl-D-alanyl-D-alanine 4-beta-N-acetylglucosaminlytransferase (rxn03408_c0), EC 2.4.1.227
   UDP-N-acetylglucosamine + Undecaprenyl-diphospho-N-acetylmuramoyl-L-alanyl-D-glutamyl-meso-2-6-diaminopimeloyl-D-alanyl-D-alanine <=> UDP + Undecaprenyl-diphospho-N-acetylmuramoyl--N-acetylglucosamine-L-ala-D-glu-meso-2-6-diaminopimeloyl-D-ala-D-ala  (cytosol)
   Genes: WSI_RS04840

5. Undecaprenyl-diphospho-N-acetylmuramoyl-(N-acetylglucosamine)- (rxn03409_c0), EC 6.3.1.2
   ATP + NH3 + Undecaprenyl-diphospho-N-acetylmuramoyl--N-acetylglucosamine-L-ala-D-glu-meso-2-6-diaminopimeloyl-D-ala-D-ala => ADP + Phosphate + H+ + Undecaprenyl-diphospho-N-acetylmuramoyl-(N-acetylglucosamine)-L-alanyl-D-glutaminyl-meso-2,6-diaminopimeloyl-D-alanyl-D-alanine  (cytosol)
   Genes: WSI_RS00250

6. UDP-N-acetyl-D-glucosamine:N-acetyl-alpha-D-muramyl(oyl-L-Ala-gamma-D-Glu-L-Lys-D-Ala-D-Ala)-diphosphoundecaprenol 4-beta-N-acetylglucosaminlytransferase (rxn03933_c0), EC 2.4.1.227
   UDP-N-acetylglucosamine + MurAc(oyl-L-Ala-D-gamma-Glu-L-Lys-D-Ala-D-Ala)-diphospho- undecaprenol <=> UDP + Undecaprenyl-diphospho-N-acetylmuramoyl-(N-acetylglucosamine)-L-alanyl-gamma-D-glutamyl-L-lysyl-D-alanyl-D-alanine  (cytosol)
   Genes: WSI_RS04840

7. Undecaprenyl-diphospho-N-acetylmuramoyl-(N-acetylglucosamine)-L-alanyl-gamma-D-glutamyl-L-lysyl-D-alanyl-D-alanine:ammonia ligase (ADP-forming) (rxn03407_c0), EC 6.3.5.-
   ATP + NH3 + Undecaprenyl-diphospho-N-acetylmuramoyl-(N-acetylglucosamine)-L-alanyl-gamma-D-glutamyl-L-lysyl-D-alanyl-D-alanine => ADP + Phosphate + H+ + Undecaprenyl-diphospho-N-acetylmuramoyl-(N-acetylglucosamine)-L-alanyl-D-isoglutaminyl-L-lysyl-D-alanyl-D-alanine  (cytosol)
   Genes: WSI_RS00250